Pathway: nitrendipine pharmacodynamics pathway
Species: Rattus rattus
Database: Rat Genome Database Pathway Ontology annotations
Description: The pathway of nitrendipine-target interaction and of the biochemical or physiological responses to drug. Genetic variations can cause differences in the response of the organism to the drug.
Identifier: PW:0001903
Parent terms: is a nitrendipine drug pathway
Evidence codes: ISO sequence orthology

Genes annotated directly: ISO from SMPDB (52):
- Abcc8 (ATP binding cassette subfamily C member 8)
- Abcc9 (ATP binding cassette subfamily C member 9)
- Adrb1 (adrenoceptor beta 1)
- Agtr1 (angiotensin II receptor type 1)
- Atp1a1 (ATPase Na+/K+ transporting subunit alpha 1)
- Atp1a3 (ATPase Na+/K+ transporting subunit alpha 3)
- Atp1b1 (ATPase Na+/K+ transporting subunit beta 1)
- Atp1b2 (ATPase Na+/K+ transporting subunit beta 2)
- Atp1b3 (ATPase Na+/K+ transporting subunit beta 3)
- Atp1b4 (ATPase Na+/K+ transporting family member beta 4)
- Atp2a2 (ATPase sarcoplasmic/endoplasmic reticulum Ca2+ transporting 2)
- Cacna1c (calcium voltage-gated channel subunit alpha1 C)
- Cacna1g (calcium voltage-gated channel subunit alpha1 G)
- Cacna1h (calcium voltage-gated channel subunit alpha1 H)
- Cacna2d2 (calcium voltage-gated channel auxiliary subunit alpha2delta 2)
- Cacnb1 (calcium voltage-gated channel auxiliary subunit beta 1)
- Chrm2 (cholinergic receptor muscarinic 2)
- Dlg1 (discs large MAGUK scaffold protein 1)
- Fxyd2 (FXYD domain containing ion transport regulator 2)
- Hcn4 (hyperpolarization activated cyclic nucleotide gated potassium channel 4)
- Itpr1 (inositol 1,4,5-trisphosphate receptor type 1)
- Kcna5 (potassium voltage-gated channel subfamily A member 5)
- Kcnd3 (potassium voltage-gated channel subfamily D member 3)
- Kcne1 (potassium voltage-gated channel subfamily E regulatory subunit 1)
- Kcne2 (potassium voltage-gated channel subfamily E regulatory subunit 2)
- Kcnh2 (potassium voltage-gated channel subfamily H member 2)
- Kcnip2 (potassium voltage-gated channel interacting protein 2)
- Kcnj11 (potassium inwardly rectifying channel subfamily J member 11)
- Kcnj2 (potassium inwardly rectifying channel subfamily J member 2)
- Kcnj3 (potassium inwardly rectifying channel subfamily J member 3)
- Kcnj5 (potassium inwardly rectifying channel subfamily J member 5)
- Kcnj8 (potassium inwardly rectifying channel subfamily J member 8)
- Kcnk1 (potassium two pore domain channel subfamily K member 1)
- Mylk (myosin light chain kinase)
- Plcb1 (phospholipase C beta 1)
- Pln (phospholamban)
- Prkaca (protein kinase cAMP-activated catalytic subunit alpha)
- Prkar1a (protein kinase cAMP-dependent type I regulatory subunit alpha)
- Ryr2 (ryanodine receptor 2)
- Scn5a (sodium voltage-gated channel alpha subunit 5)
- Slc8a1 (solute carrier family 8 member A1)
- Snta1 (syntrophin alpha 1)
- Sntb1 (syntrophin beta 1)
- Sntb2 (syntrophin beta 2)
- Tnnc1 (troponin C1, slow skeletal and cardiac type)
- Tnnc2 (troponin C2, fast skeletal type)
- Tnni2 (troponin I2, fast skeletal type)
- Tnni3 (troponin I3, cardiac type)
- Tnnt1 (troponin T1, slow skeletal type)
- Tnnt3 (troponin T3, fast skeletal type)
- Tpm1 (tropomyosin 1)
- Tpm2 (tropomyosin 2)
